# COL3A1
Organism: Pan troglodytes

Receptors in cell-cell communication lists:
ADGRG1 (Adhesion G protein-coupled receptor G1): listed by ConnectomeDB2025; inferred from the human pair; PMID 21768377
DDR1 (Epithelial discoidin domain-containing receptor 1): listed by ConnectomeDB2025; inferred from the human pair; PMID 9659900
DDR2: listed by ConnectomeDB2025; inferred from the human pair; PMID 9659900
ITGA1: listed by ConnectomeDB2025; inferred from the human pair; PMID 16043429
ITGA2: listed by ConnectomeDB2025; inferred from the human pair; PMID 14970208, 16043429, 33026975
ITGB1: listed by ConnectomeDB2025; inferred from the human pair; PMID 14970208
LAIR1: listed by ConnectomeDB2025; inferred from the human pair; PMID 16754721
OSCAR: listed by ConnectomeDB2025; inferred from the human pair; PMID 21841309